Nicotinate and nicotinamide metabolism - Komagataeibacter diospyri MI2
KEGG pathway kdo00760
Organism: Komagataeibacter diospyri MI2
Genes are placed on KEGG's reference pathway by orthology. The organism may not use every step.
Only part of this genome's gene assignments is listed here.
Class: Metabolism > Metabolism of cofactors and vitamins

[Reactions]
Deamino-NAD+ => Nicotinate D-ribonucleotide. Deamino-NAD+ + H2O <=> AMP + Nicotinate D-ribonucleotide (R03004, EC 3.6.1.9). Catalysed by nucleoside triphosphate diphosphatase: mazG (ACE2AA_14285).
NAD+ => Nicotinamide D-ribonucleotide. NAD+ + H2O <=> AMP + Nicotinamide D-ribonucleotide (R00103, EC 3.6.1.9). Catalysed by nucleoside triphosphate diphosphatase: mazG.
